Tetrahydrofolate biosynthesis in Streptomonospora salina

Class: Cofactor biosynthesis. Proteins placed by automatic annotation (unreviewed entries).

Sub-pathway: 2-amino-4-hydroxy-6-hydroxymethyl-7,8-dihydropteridine diphosphate from 7,8-dihydroneopterin triphosphate
Step 3 of 4: dihydroneopterin aldolase (EC 4.1.2.25). Genes: HNR25_001767 (A0A841E4R9)
  7,8-dihydroneopterin = 6-hydroxymethyl-7,8-dihydropterin + glycolaldehyde [RHEA:10540]
Step 4 of 4: 2-amino-4-hydroxy-6-hydroxymethyldihydropteridine diphosphokinase (EC 2.7.6.3). Genes: HNR25_001766 (A0A841E4E1)
  6-hydroxymethyl-7,8-dihydropterin + ATP = (7,8-dihydropterin-6-yl)methyl diphosphate + AMP + H(+) [RHEA:11412]

Not placed at a step:
Other members. Genes: HNR25_000238 (A0A841DYG9)
